Organism: Flaviaestuariibacter flavus. Proteins placed by automatic annotation (unreviewed entries).

Member: starch synthase (EC 2.4.1.21). Genes: glgA (EPD60_01790, A0A4V2NWY7)
  [(1->4)-alpha-D-glucosyl](n) + ADP-alpha-D-glucose = [(1->4)-alpha-D-glucosyl](n+1) + ADP + H(+) [RHEA:18189]
Other members. Genes: glgB (EPD60_01760, A0A4R1BP96)

Pathway: glycogen biosynthesis (glycan biosynthesis) in Flaviaestuariibacter flavus.
